Glucose metabolism

Organism: Sus scrofa
Source: Reactome R-SSC-70326; GO: glucose metabolic process (GO:0006006)

Inferred computationally, by protein orthology, from the curated human pathway; names of forms and residue numbers follow that pathway's proteins.

Parent pathway: Carbohydrate metabolism
Sub-pathways:
- Gluconeogenesis
- Glycolysis

Participating genes (sub-pathways included) (42): ADPGK, ALDOA, ALDOB, ALDOC, BPGM, ENO1, ENO2, ENO3, ENO4, FBP1, FBP2, G6PC1, G6PC2, G6PC3, GAPDHS, GNPDA1, GNPDA2, GPI, HK1, HK2, HK3, HKDC1, PC, PCK2, PFKFB1, PFKFB2, PFKFB3, PFKFB4, PFKL, PFKM, PFKP, PGAM1, PGAM2, PGK1, PGK2, PGM2L1, PKLR, PKM, SLC37A1, SLC37A2, SLC37A4, TPI1